Glycolysis / Gluconeogenesis in Mariprofundus ferrooxydans PV 1
Subsystem of EMBL GEMs Mariprofundus ferrooxydans PV 1, a genome-scale metabolic model of Mariprofundus ferrooxydans PV 1. It holds 22 reactions and 29 genes.
The model file names no subsystems; reactions are grouped by the subsystem or pathway that their identifiers have in BiGG, VMH, KEGG or MetaCyc, so a group may be only a fragment of its pathway.

reaction | equation | compartment | EC | gene rule | PMID
Alcohol dehydrogenase (ethanol, NADP) | Ethanol + Nicotinamide adenine dinucleotide phosphate ⇌ Acetaldehyde + H+ + Nicotinamide adenine dinucleotide phosphate - reduced | cytosol | 1.1.1.1, 1.1.1.184, 1.1.1.2 | WP_040881800.1 | -
Enolase | D-Glycerate 2-phosphate ⇌ H2O + Phosphoenolpyruvate | cytosol | 4.2.1.11 | WP_009849325.1 | -
Pyruvate kinase | ADP + H+ + Phosphoenolpyruvate → ATP + Pyruvate | cytosol | 2.7.1.40 | WP_009851478.1 or WP_009851683.1 | -
Pyruvate-ferredoxin oxidoreductase | Coenzyme A + Pyruvate + 2 Oxidized ferredoxin → Acetyl-CoA + CO2 + H+ + 2 Reduced ferredoxin | cytosol | 1.2.7.1, 1.2.7.11 | WP_009849869.1 | -
Phosphoenolpyruvate synthase | ATP + H2O + Pyruvate → AMP + 2 H+ + Phosphoenolpyruvate + Phosphate | cytosol | 2.7.9.2 | WP_009849221.1 or WP_009851693.1 | -
Glycine-cleavage complex | Nicotinamide adenine dinucleotide + Dihydrolipolprotein → H+ + Nicotinamide adenine dinucleotide - reduced + Lipoylprotein | cytosol | 1.8.1.4 | WP_009850092.1 or WP_009850165.1 or WP_081442004.1 | -
Hexokinase (D-glucose:ATP) | ATP + D-Glucose → ADP + D-Glucose 6-phosphate + H+ | cytosol | 2.7.1.2 | WP_009851052.1 | -
Glucose-6-phosphate isomerase | D-Glucose 6-phosphate ⇌ D-Fructose 6-phosphate | cytosol | 5.3.1.9 | WP_009851050.1 | -
Phosphofructokinase (ppi-dependent | D-Fructose 6-phosphate + Diphosphate → D-Fructose 1,6-bisphosphate + H+ + Phosphate | cytosol | 2.7.1.90 | WP_009850551.1 | -
Fructose-bisphosphate aldolase | D-Fructose 1,6-bisphosphate ⇌ Dihydroxyacetone phosphate + Glyceraldehyde 3-phosphate | cytosol | 4.1.2.13 | WP_009851479.1 | -
Triose-phosphate isomerase | Dihydroxyacetone phosphate ⇌ Glyceraldehyde 3-phosphate | cytosol | 5.3.1.1 | WP_009849590.1 | -
Glyceraldehyde-3-phosphate dehydrogenase | Glyceraldehyde 3-phosphate + Nicotinamide adenine dinucleotide + Phosphate ⇌ 3-Phospho-D-glyceroyl phosphate + H+ + Nicotinamide adenine dinucleotide - reduced | cytosol | 1.2.1.59 | WP_009851476.1 or WP_040881498.1 | -
Glyceraldehyde-3-phosphate dehydrogenase (NAD(P)+) (phosphorylating) | 3-Phospho-D-glyceroyl phosphate + H+ + Nicotinamide adenine dinucleotide phosphate - reduced → Glyceraldehyde 3-phosphate + Nicotinamide adenine dinucleotide phosphate + Phosphate | cytosol | 1.2.1.59 | WP_040881498.1 | -
Phosphoglycerate kinase | 3-Phospho-D-glycerate + ATP ⇌ 3-Phospho-D-glyceroyl phosphate + ADP | cytosol | 2.7.2.3 | WP_009849590.1 or WP_009851477.1 | -
Fructose-bisphosphatase | D-Fructose 1,6-bisphosphate + H2O → D-Fructose 6-phosphate + Phosphate | cytosol | 3.1.3.11 | WP_009850246.1 or WP_009851474.1 | -
PEPCK re | GTP + Oxaloacetate → CO2 + GDP + Phosphoenolpyruvate | cytosol | 4.1.1.32 | WP_009849962.1 | -
Phosphoglycerate mutase | D-Glycerate 2-phosphate ⇌ 3-Phospho-D-glycerate | cytosol | 5.4.2.12 | WP_009851036.1 or WP_009851621.1 | -
1,4-alpha-glucan branching enzyme (glycogen -> bglycogen) | Glycogen → Branching glycogen | cytosol | 2.4.1.18 | WP_009850714.1 | -
Glycogen debranching enzyme (bglycogen -> glycogen) | Branching glycogen → Glycogen | cytosol | 2.4.1.18 | - | -
Glycogen phosphorylase | Glycogen + Phosphate → D-Glucose 1-phosphate | cytosol | - | WP_009850680.1 or WP_009850714.1 or WP_040881638.1 | -
Glucose-1-phosphate adenylyltransferase | ATP + D-Glucose 1-phosphate + H+ → ADPglucose + Diphosphate | cytosol | 2.7.7.27 | WP_009849884.1 or WP_009850712.1 | -
Glycogen synthase (ADPGlc) | ADPglucose → ADP + Glycogen + H+ | cytosol | 2.4.1.21 | WP_009851051.1 | -

Genes: WP_040881800.1, WP_009849325.1, WP_009851479.1, WP_009850246.1, WP_009851474.1, WP_009851476.1, WP_040881498.1, WP_009850092.1, WP_009850165.1, WP_081442004.1, WP_009850714.1, WP_009850680.1, WP_040881638.1, WP_009851051.1, WP_009849884.1, WP_009850712.1, WP_009851052.1, WP_009849962.1, WP_009850551.1, WP_009851050.1, WP_009849590.1, WP_009851477.1, WP_009851036.1, WP_009851621.1, WP_009849869.1, WP_009849221.1, WP_009851693.1, WP_009851478.1, WP_009851683.1